Streptomycin biosynthesis in bacterium OL-1 (metagenomic species pangenome msp_0662)
Subsystem of Gut microbiome atlas model msp_0662, a genome-scale metabolic model of bacterium OL-1 (metagenomic species pangenome msp_0662). It holds 6 reactions.
The model file names no subsystems; reactions are grouped by the subsystem or pathway that their identifiers have in BiGG, VMH, KEGG or MetaCyc, so a group may be only a fragment of its pathway.

1. ATP:D-glucose 6-phosphotransferase (rxn00216), EC 2.7.1.1, 2.7.1.2
   ATP + D-Glucose → ADP + D-glucose-6-phosphate  (cytosol)

2. myo-Inositol:NAD+ 2-oxidoreductase (rxn00879), EC 1.1.1.18
   NADH + H+ + 2-Inosose → NAD + L-Inositol  (cytosol)

3. dTTP:alpha-D-glucose-1-phosphate thymidylyltransferase (rxn01675), EC 2.7.7.24, 2.7.7.33
   Glucose-1-phosphate + TTP ⇌ PPi + dTDPglucose  (cytosol)

4. dTDPglucose 4,6-hydro-lyase (rxn01997), EC 4.2.1.46
   dTDPglucose → H2O + dTDP-4-oxo-6-deoxy-D-glucose  (cytosol)

5. dTDP-4-dehydro-6-deoxy-D-glucose 3,5-epimerase (rxn02000), EC 5.1.3.13
   dTDP-4-oxo-6-deoxy-D-glucose ⇌ dTDP-4-oxo-L-rhamnose  (cytosol)

6. dTDP-6-deoxy-L-mannose:NADP+ 4-oxidoreductase (rxn02003), EC 1.1.1.133
   NADPH + H+ + dTDP-4-oxo-L-rhamnose → NADP + dTDP-rhamnose  (cytosol)